EMBL GEMs Microbulbifer thermotolerans DAU221: Lipids
Organism: Microbulbifer thermotolerans DAU221
4 reactions and 1 gene.
The model file names no subsystems; reactions are grouped by the subsystem or pathway that their identifiers have in BiGG, VMH, KEGG or MetaCyc, so a group may be only a fragment of its pathway.

1. Acetyl CoA C acyltransferase  decanoyl CoA (ACACT5r_1), EC 2.3.1.16
   Acetyl-CoA + Decanoyl CoA ⇌ 3-Oxododecanoyl-CoA + CoA  (cytosol)

2. Acetyl CoA C acyltransferase  dodecanoyl CoA (ACACT6r_1)
   Acetyl-CoA + Dodecanoyl CoA n C120CoA ⇌ 3-Oxotetradecanoyl-CoA + CoA  (cytosol)

3. Acyl CoA dehydrogenase  decanoyl CoA (ACOAD4_1), EC 1.1.1, 1.3.99.3
   NAD+ + Decanoyl CoA ⇌ Trans-Dec-2-enoyl-CoA + H+ + NADH  (cytosol)
   Genes: A3224_RS14195

4. Acyl CoA dehydrogenase  dodecanoyl CoA (ACOAD5_1)
   NAD+ + Dodecanoyl CoA n C120CoA ⇌ H+ + NADH + Trans Dodec 2 enoyl CoA  (cytosol)
   Genes: A3224_RS14195